alpha-Linolenic acid metabolism - Xenorhabdus hominickii
KEGG pathway xho00592
Organism: Xenorhabdus hominickii (Prokaryotes > Bacteria > Enterobacteria > Xenorhabdus)
Projected from a reference pathway through KEGG orthologs, so not all of it need apply to this organism.
Class: Metabolism > Lipid metabolism

[Reactions]
  OPC8-CoA => trans-2-Enoyl-OPC8-CoA. OPC8-CoA + FAD <=> trans-2-Enoyl-OPC8-CoA + FADH2 (R07888, EC 1.3.3.6). Catalysed by acyl-CoA oxidase: A9255_04920.
  3-Oxo-OPC8-CoA => OPC6-CoA. OPC6-CoA + Acetyl-CoA <=> CoA + 3-Oxo-OPC8-CoA (R07891, EC 2.3.1.16). Catalysed by acetyl-CoA acyltransferase: A9255_01145, fadA (A9255_19110).
  OPC6-CoA => trans-2-Enoyl-OPC6-CoA. OPC6-CoA + FAD <=> trans-2-Enoyl-OPC6-CoA + FADH2 (R07892, EC 1.3.3.6). Catalysed by acyl-CoA oxidase: A9255_04920.
  3-Oxo-OPC6-CoA => OPC4-CoA. OPC4-CoA + Acetyl-CoA <=> CoA + 3-Oxo-OPC6-CoA (R07895, EC 2.3.1.16). Catalysed by acetyl-CoA acyltransferase: A9255_01145, fadA.
  OPC4-CoA => trans-2-Enoyl-OPC4-CoA. OPC4-CoA + FAD <=> trans-2-Enoyl-OPC4-CoA + FADH2 (R07896, EC 1.3.3.6). Catalysed by acyl-CoA oxidase: A9255_04920.
  3-Oxo-OPC4-CoA => (+)-7-Isojasmonic acid CoA. (+)-7-Isojasmonic acid CoA + Acetyl-CoA <=> CoA + 3-Oxo-OPC4-CoA (R07899, EC 2.3.1.16). Catalysed by acetyl-CoA acyltransferase: A9255_01145, fadA.
  Phosphatidylcholine => (9Z,12Z,15Z)-Octadecatrienoic acid. Phosphatidylcholine + H2O <=> 1-Acyl-sn-glycero-3-phosphocholine + (9Z,12Z,15Z)-Octadecatrienoic acid (R07859, EC 3.1.1.4). Catalysed by phospholipase A1/A2: A9255_14070.
  Phosphatidylcholine => (9Z,12Z,15Z)-Octadecatrienoic acid. Phosphatidylcholine + H2O <=> 2-Acyl-sn-glycero-3-phosphocholine + (9Z,12Z,15Z)-Octadecatrienoic acid (R07860, EC 3.1.1.32). Catalysed by phospholipase A1/A2: A9255_14070.
